Urea degradation in Amycolatopsis echigonensis

Class: Nitrogen metabolism. Proteins placed by automatic annotation (unreviewed entries).

Sub-pathway: CO(2) and NH(3) from urea (urease route)
Step 1 of 1: urease (EC 3.5.1.5). Genes: ureC (ATK30_4661, A0A2N3WIV1), ureA (ATK30_4659, A0A2N3WIV8), ureB (ATK30_4660, A0A2N3WIW1)
  urea + 2 H2O + H(+) = hydrogencarbonate + 2 NH4(+) [RHEA:20557]
